Organism: Notodromas monacha. Proteins placed by automatic annotation (unreviewed entries).

Sub-pathway: IMP from hypoxanthine
Step 1 of 1: hypoxanthine phosphoribosyltransferase (EC 2.4.2.8). Genes: NMOB1V02_LOCUS10651 (A0A7R9GJU8)
  IMP + diphosphate = hypoxanthine + 5-phospho-alpha-D-ribose 1-diphosphate [RHEA:17973]

Not placed at a step:
Other members. Genes: NMOB1V02_LOCUS6985 (A0A7R9BSE2), NMOB1V02_LOCUS5796 (A0A7R9GD69)

Pathway: IMP biosynthesis via salvage pathway (purine metabolism) in Notodromas monacha.
